Hydrogen sulfide biosynthesis in Psychrobacter luti

Class: Sulfur metabolism. Proteins placed by automatic annotation (unreviewed entries).

Sub-pathway: sulfite from sulfate
Step 1 of 3: sulfate adenylyltransferase (EC 2.7.7.4). Genes: sat (FHS24_000384, A0A839TE88)
  sulfate + ATP + H(+) = adenosine 5'-phosphosulfate + diphosphate [RHEA:18133]
